beta-Alanine metabolism - Coprinopsis cinerea (gray shag)
KEGG pathway cci00410
Organism: Coprinopsis cinerea (gray shag) (Eukaryotes > Fungi > Basidiomycetes > Agaricomycetes)
Genes are placed on KEGG's reference pathway by orthology. The organism may not use every step.
Class: Metabolism > Metabolism of other amino acids

Malonate semialdehyde pathway, propanoyl-CoA => acetyl-CoA (module M00013, partly present):
1) Propanoyl-CoA <=> Propenoyl-CoA. Propanoyl-CoA + Oxygen <=> Propenoyl-CoA + Hydrogen peroxide (R12356, EC 1.3.3.6). Catalysed by acyl-CoA oxidase: CC1G_15249, CC1G_06470.
2) Propenoyl-CoA <=> 3-Hydroxypropionyl-CoA. 3-Hydroxypropionyl-CoA <=> Propenoyl-CoA + H2O (R03045, EC 4.2.1.17, 4.2.1.-). Catalysed by enoyl-CoA hydratase: CC1G_02051; multifunctional beta-oxidation protein: CC1G_06396.
3) 3-Hydroxypropionyl-CoA <=> 3-Hydroxypropanoate. 3-Hydroxypropanoate + CoA <=> 3-Hydroxypropionyl-CoA + H2O (R03158, EC 3.1.2.4). Catalysed by 3-hydroxyisobutyryl-CoA hydrolase: CC1G_01111.
4) 3-Hydroxypropanoate <=> 3-Oxopropanoate. Reaction R01608. No gene is listed for this step.
5) 3-Oxopropanoate => Acetyl-CoA. 3-Oxopropanoate + CoA + NAD+ <=> Acetyl-CoA + CO2 + NADH + H+ (R00705, EC 1.2.1.18, 1.2.1.27). Catalysed by malonate-semialdehyde dehydrogenase (acetylating) / methylmalonate-semialdehyde dehydrogenase: CC1G_01738. Alternatively: 3-Oxopropanoate + CoA + NADP+ <=> Acetyl-CoA + CO2 + NADPH + H+ (R00706, EC 1.2.1.18). Catalysed by malonate-semialdehyde dehydrogenase (acetylating) / methylmalonate-semialdehyde dehydrogenase: CC1G_01738.

Further reactions:
  beta-Alanine <=> 3-Oxopropanoate. beta-Alanine + 2-Oxoglutarate <=> 3-Oxopropanoate + L-Glutamate (R00908, EC 2.6.1.19). Catalysed by 4-aminobutyrate aminotransferase: CC1G_08078.
  beta-Alanine => Pantothenate. ATP + (R)-Pantoate + beta-Alanine <=> AMP + Diphosphate + Pantothenate (R02473, EC 6.3.2.1). Catalysed by pantoate--beta-alanine ligase: CC1G_00821.
  L-Aspartate => beta-Alanine. L-Aspartate <=> beta-Alanine + CO2 (R00489, EC 4.1.1.15). Catalysed by glutamate decarboxylase: CC1G_03790, CC1G_05236.
  3-Aminopropanal => beta-Alanine. 3-Aminopropanal + NAD+ + H2O <=> beta-Alanine + NADH + H+ (R00904, EC 1.2.1.3). Catalysed by aldehyde dehydrogenase (NAD+): CC1G_05987, CC1G_05826, CC1G_14615, CC1G_05802, CC1G_04119, CC1G_07703; aldehyde dehydrogenase family 7 member A1: CC1G_06909.
  4-Aminobutyraldehyde => 4-Aminobutanoate. 4-Aminobutyraldehyde + NAD+ + H2O <=> 4-Aminobutanoate + NADH + H+ (R02549, EC 1.2.1.3). Catalysed by aldehyde dehydrogenase (NAD+): CC1G_05987, CC1G_05826, CC1G_14615, CC1G_05802, CC1G_04119, CC1G_07703; aldehyde dehydrogenase family 7 member A1: CC1G_06909.
  1,3-Diaminopropane => 3-Aminopropanal. 1,3-Diaminopropane + Oxygen + H2O <=> 3-Aminopropanal + Ammonia + Hydrogen peroxide (R03139, EC 1.4.3.21). Catalysed by primary-amine oxidase: CC1G_00597, CC1G_06947, CC1G_11177, CC1G_07935, CC1G_07936.

Compounds on the reference map, across all species:
Acetyl-CoA; L-Aspartate; Malonyl-CoA; beta-Alanine; Propanoyl-CoA; Uracil; L-Histidine; 3-Oxopropanoate; Spermidine; 4-Aminobutanoate; Malonate; Carnosine; 5,6-Dihydrouracil; 4-Aminobutyraldehyde; Spermine; Propynoate; Pantothenate; Propenoyl-CoA; 1,3-Diaminopropane; 3-Hydroxypropanoate; N-Acetyl-beta-alanine; beta-Alanyl-N(pi)-methyl-L-histidine; beta-Alanyl-CoA; 3-Ureidopropionate; D-4'-Phosphopantothenate; Quinolinate; beta-Alanyl-L-arginine; beta-Alanyl-L-lysine; 3-Aminopropanal; 3-Hydroxypropionyl-CoA; beta-Nitropropanoate; 3-Aminopropiononitrile

Related pathways:
  Fatty acid biosynthesis; Pyrimidine metabolism; Alanine, aspartate and glutamate metabolism; Arginine and proline metabolism; Cyanoamino acid metabolism; Propanoate metabolism; Pantothenate and CoA biosynthesis
